Heparan sulfate biosynthesis in Camelus dromedarius

Class: Glycan metabolism. Proteins placed by automatic annotation (unreviewed entries).

Member: [heparan sulfate]-glucosamine N-sulfotransferase (EC 2.8.2.8). Genes: Cadr_000004896 (A0A5N4EBE5)
  alpha-D-glucosaminyl-[heparan sulfate](n) + 3'-phosphoadenylyl sulfate = N-sulfo-alpha-D-glucosaminyl-[heparan sulfate](n) + adenosine 3',5'-bisphosphate + 2 H(+) [RHEA:21980]
Member: protein xylosyltransferase (EC 2.4.2.26). Genes: Cadr_000024049 (A0A5N4CWH6), Cadr_000024050 (A0A5N4CXF4), Cadr_000019032 (A0A5N4D661)
  L-seryl-[protein] + UDP-alpha-D-xylose = 3-O-(beta-D-xylosyl)-L-seryl-[protein] + UDP + H(+) [RHEA:50192]
Other members. Genes: Cadr_000009095 (A0A5N4DHU5)
